5-phospho-alpha-D-ribose 1-diphosphate biosynthesis in Zobellella endophytica

Class: Metabolic intermediate biosynthesis. Proteins placed by automatic annotation (unreviewed entries).

Sub-pathway: 5-phospho-alpha-D-ribose 1-diphosphate from D-ribose 5-phosphate (route I)
Step 1 of 1: ribose-phosphate diphosphokinase (EC 2.7.6.1). Genes: prs (C7H85_12900, A0A2P7R3T6)
  D-ribose 5-phosphate + ATP = 5-phospho-alpha-D-ribose 1-diphosphate + AMP + H(+) [RHEA:15609]

Not placed at a step:
Member: phosphopentomutase (EC 5.4.2.7). Genes: deoB (C7H85_15025, A0A2P7R1F9)
  2-deoxy-alpha-D-ribose 1-phosphate = 2-deoxy-D-ribose 5-phosphate [RHEA:27658]
  alpha-D-ribose 1-phosphate = D-ribose 5-phosphate [RHEA:18793]
